Organism: Sporomusa termitida. Proteins placed by automatic annotation (unreviewed entries).

Sub-pathway: alpha-ribazole from 5,6-dimethylbenzimidazole
Step 1 of 2: nicotinate-nucleotide--dimethylbenzimidazole phosphoribosyltransferase (EC 2.4.2.21). Genes: cobT_1 (SPTER_37370, A0A517DY82), cobT_2 (SPTER_37380, A0A517DY94)
  5,6-dimethylbenzimidazole + nicotinate beta-D-ribonucleotide = alpha-ribazole 5'-phosphate + nicotinate + H(+) [RHEA:11196]

Pathway: alpha-ribazole biosynthesis (nucleoside biosynthesis) in Sporomusa termitida.
